# O-Antigen repeat unit biosynthesis - Haemophilus aegyptius
KEGG pathway haeg00542
Organism: Haemophilus aegyptius (Prokaryotes > Bacteria > other Gammaproteobacteria > Haemophilus)
Projected from a reference pathway through KEGG orthologs, so not all of it need apply to this organism.
Class: Metabolism > Glycan biosynthesis and metabolism

O-antigen is a repetitive glycan polymer synthesized as the most variable part in the lipopolysaccharide (LPS) biosynthesis (map00541). Structural diversity of O-antigen repeat units results from genetic diversity as summarized here for completely sequenced Escherichia coli genomes, many of which are for pathogenic strains.

## Genes
- wecA (NCTC8502_01900): UDP-GlcNAc:undecaprenylphosphate GlcNAc-1-phosphate transferase [K02851; EC 2.7.8.33, 2.7.8.35]
